DUMP biosynthesis in Rhodoblastus sphagnicola

Class: Pyrimidine metabolism. Proteins placed by automatic annotation (unreviewed entries).

Sub-pathway: dUMP from dCTP (dUTP route)
Step 2 of 2: dUTP diphosphatase (EC 3.6.1.23). Genes: dut (CCR94_02915, A0A2S6NER8)
  dUTP + H2O = dUMP + diphosphate + H(+) [RHEA:10248]
